# RNA processing > pre-mRNA splicing > spliceosome-associated non-snRNP factor activities > splicing factor (RS31/40/41)

Organism: Ceratophyllum demersum
Source: MapMan bin assignment (PLAZA 5.0)

Genes assigned to this bin (5):
CDE02G2471, CDE04G1720, CDE06G2385, CDE11G0219, CDE12G0677

Identifier: 16.2.6.3
Parent bin: RNA processing > pre-mRNA splicing > spliceosome-associated non-snRNP factor activities
